Pathway: Vancomycin resistance - Cytophaga hutchinsonii
KEGG pathway chu01502
Organism: Cytophaga hutchinsonii (Prokaryotes > Bacteria > Bacteroidota > Cytophaga)
Projected from a reference pathway through KEGG orthologs, so not all of it need apply to this organism.
Class: Human Diseases > Drug resistance: antimicrobial

Genes:
  ddlA (CHU_0924): D-alanine--D-alanine ligase A [K01921; EC 6.3.2.4]
  alr (CHU_3724): alanine racemase [K01798; EC 5.1.1.1, 6.3.2.10]
  murF (CHU_0699): UDP-N-acetylmuramoyl-tripeptide--D-alanyl-D-alanine ligase [K01929; EC 6.3.2.10]
  mraY (CHU_2742): phospho-N-acetylmuramoyl-pentapeptide transferase [K01000; EC 2.7.8.13]
  murG (CHU_2739): UDP-N-acetylglucosamine--N-acetylmuramyl-(pentapeptide) pyrophosphoryl-undecaprenol N-acetylglucosamine transferase [K02563; EC 2.4.1.227]
